Organism: Gongylonema pulchrum. Proteins placed by automatic annotation (unreviewed entries).

Other members. Genes: GPUH_LOCUS12008 (A0A3P7PN22)

Pathway: 5-phospho-alpha-D-ribose 1-diphosphate biosynthesis (metabolic intermediate biosynthesis) in Gongylonema pulchrum.
